# Solute transport > primary active transport > V-type ATPase complex > membrane V0 subcomplex > subunit d

Organism: Amborella trichopoda
Source: MapMan bin assignment (PLAZA 5.0)

Genes assigned to this bin (1):
- ATR0706G077

Identifier: 24.1.1.1.3
Parent bin: Solute transport > primary active transport > V-type ATPase complex > membrane V0 subcomplex
